Organism: Selaginella moellendorffii
Source: MapMan bin assignment (PLAZA 5.0)

Genes assigned to this bin (1):
- SMO172G0211

MapMan bin: Cell cycle organisation > mitosis and meiosis > chromosome segregation > centromere assembly and maintenance > centromere maintenance factor (GIP)
Identifier: 13.3.2.2.2
Parent bin: Cell cycle organisation > mitosis and meiosis > chromosome segregation > centromere assembly and maintenance
